EMBL GEMs Rathayibacter tritici NCPPB 1953: Aromatic Compound degradation
Organism: Rathayibacter tritici NCPPB 1953
4 reactions and 2 genes.
The model file names no subsystems; reactions are grouped by the subsystem or pathway that their identifiers have in BiGG, VMH, KEGG or MetaCyc, so a group may be only a fragment of its pathway.

- Coenzyme A + 4 H+ + O-Succinylbenzoyl-CoA <=> Succinyl-CoA + Benzoyl-CoA in the cytosol. Benzoylsuccinyl-CoA thiolase, no gene assigned.
- 4 H+ + Succinyl-CoA + Benzoate <=> Succinate + Benzoyl-CoA in the cytosol. Succinyl:benzoate CoA transferase, no gene assigned.
- Nicotinamide adenine dinucleotide + Benzyl alcohol <=> H+ + Nicotinamide adenine dinucleotide - reduced + Benzaldehyde in the cytosol. Benzyl alcohol dehydrogenase (EC 1.1.1.90), encoded by WP_084415752.1.
- H2O + Nicotinamide adenine dinucleotide + Benzaldehyde => 2 H+ + Nicotinamide adenine dinucleotide - reduced + Benzoate in the cytosol. Benzaldehyde dehydrogenase (EC 1.2.1.29), encoded by WP_068252235.1.

Genes: WP_084415752.1, WP_068252235.1